# Glycine, serine and threonine metabolism - Streptomyces camelliae
KEGG pathway scaj00260
Organism: Streptomyces camelliae (Prokaryotes > Bacteria > Actinomycetota > Streptomyces)
The steps and any description are KEGG's general ones. This genome's genes are matched to them by orthology.
Class: Metabolism > Amino acid metabolism

Serine is derived from 3-phospho-D-glycerate, an intermediate of glycolysis, and glycine is derived from serine. Threonine is an essential amino acid, which animals cannot synthesize. In bacteria and plants, threonine is derived from aspartate.

[Threonine biosynthesis, aspartate => homoserine => threonine (module M00018, complete in this genome)]
Step 1: L-Aspartate => 4-Phospho-L-aspartate. ATP + L-Aspartate <=> ADP + 4-Phospho-L-aspartate (R00480, EC 2.7.2.4). Catalysed by aspartate kinase: O1G22_19310.
Step 2: 4-Phospho-L-aspartate => L-Aspartate 4-semialdehyde. L-Aspartate 4-semialdehyde + Orthophosphate + NADP+ <=> 4-Phospho-L-aspartate + NADPH + H+ (R02291, EC 1.2.1.11). Catalysed by aspartate-semialdehyde dehydrogenase: O1G22_19305, O1G22_27740.
Step 3: L-Aspartate 4-semialdehyde <=> L-Homoserine. L-Homoserine + NAD+ <=> L-Aspartate 4-semialdehyde + NADH + H+ (R01773, EC 1.1.1.3). Catalysed by homoserine dehydrogenase: O1G22_13985. Alternatively: L-Homoserine + NADP+ <=> L-Aspartate 4-semialdehyde + NADPH + H+ (R01775, EC 1.1.1.3). Catalysed by homoserine dehydrogenase: O1G22_13985.
Step 4: L-Homoserine => O-Phospho-L-homoserine. ATP + L-Homoserine <=> ADP + O-Phospho-L-homoserine (R01771, EC 2.7.1.39). Catalysed by homoserine kinase: thrB (O1G22_13975).
Step 5: O-Phospho-L-homoserine => L-Threonine. O-Phospho-L-homoserine + H2O <=> L-Threonine + Orthophosphate (R01466, EC 4.2.3.1). Catalysed by threonine synthase: thrC (O1G22_13980), O1G22_18815, thrC (O1G22_23145).

[Ectoine biosynthesis, aspartate => ectoine (module M00033, complete in this genome)]
Step 1: L-Aspartate => 4-Phospho-L-aspartate. Reaction R00480 (O1G22_19310), as in step 1 of module M00018.
Step 2: 4-Phospho-L-aspartate => L-Aspartate 4-semialdehyde. Reaction R02291 (O1G22_19305, O1G22_27740), as in step 2 of module M00018.
Step 3: L-Aspartate 4-semialdehyde => L-2,4-Diaminobutanoate. L-Glutamate + L-Aspartate 4-semialdehyde <=> 2-Oxoglutarate + L-2,4-Diaminobutanoate (R06977, EC 2.6.1.76). Catalysed by diaminobutyrate-2-oxoglutarate transaminase: O1G22_11360, ectB (O1G22_32180).
Step 4: L-2,4-Diaminobutanoate => N(gamma)-Acetyldiaminobutyrate. L-2,4-Diaminobutanoate + Acetyl-CoA <=> N(gamma)-Acetyldiaminobutyrate + CoA (R06978, EC 2.3.1.178). Catalysed by L-2,4-diaminobutyric acid acetyltransferase: ectA (O1G22_32185).
Step 5: N(gamma)-Acetyldiaminobutyrate => Ectoine. N(gamma)-Acetyldiaminobutyrate <=> H2O + Ectoine (R06979, EC 4.2.1.108). Catalysed by L-ectoine synthase: O1G22_32175.

[Serine biosynthesis, glycerate-3P => serine (module M00020, complete in this genome)]
Step 1: 3-Phospho-D-glycerate <=> 3-Phosphonooxypyruvate. 3-Phospho-D-glycerate + NAD+ <=> 3-Phosphonooxypyruvate + NADH + H+ (R01513, EC 1.1.1.95). Catalysed by D-3-phosphoglycerate dehydrogenase / 2-oxoglutarate reductase: serA (O1G22_13040).
Step 2: 3-Phosphonooxypyruvate <=> O-Phospho-L-serine. O-Phospho-L-serine + 2-Oxoglutarate <=> 3-Phosphonooxypyruvate + L-Glutamate (R04173, EC 2.6.1.52). Catalysed by phosphoserine aminotransferase: serC (O1G22_23440).
Step 3: O-Phospho-L-serine => L-Serine. O-Phospho-L-serine + H2O <=> L-Serine + Orthophosphate (R00582, EC 3.1.3.3). Catalysed by phosphoserine phosphatase: O1G22_21300, serB (O1G22_32565).

[Betaine biosynthesis, choline => betaine (module M00555, complete in this genome)]
Step 1: Choline => Betaine aldehyde. Choline + Acceptor <=> Betaine aldehyde + Reduced acceptor (R01025, EC 1.1.99.1). Catalysed by choline dehydrogenase: betA (O1G22_39785).
Step 2: Betaine aldehyde => Betaine. Betaine aldehyde + NAD+ + H2O <=> Betaine + NADH + 2 H+ (R02565, EC 1.2.1.8). Catalysed by betaine-aldehyde dehydrogenase: O1G22_12200, O1G22_12365, O1G22_16355, O1G22_39795. Alternatively: Betaine aldehyde + NADP+ + H2O <=> Betaine + NADPH + 2 H+ (R02566, EC 1.2.1.8). Catalysed by betaine-aldehyde dehydrogenase: O1G22_12200, O1G22_12365, O1G22_16355, O1G22_39795.

[Glycine cleavage system (module M00621, complete in this genome)]
Step 1: Glycine + Lipoylprotein <=> [Protein]-S8-aminomethyldihydrolipoyllysine + CO2 (R03425, EC 1.4.4.2). Catalysed by glycine cleavage system P protein (glycine dehydrogenase): gcvP (O1G22_34910).
Step 2: [Protein]-S8-aminomethyldihydrolipoyllysine + Tetrahydrofolate <=> Dihydrolipoylprotein + 5,10-Methylenetetrahydrofolate + Ammonia (R04125, EC 2.1.2.10). Catalysed by glycine cleavage system T protein (aminomethyltransferase): gcvT (O1G22_13295), O1G22_42290.
Step 3: Dihydrolipoylprotein => Lipoylprotein. Dihydrolipoylprotein + NAD+ <=> Lipoylprotein + NADH + H+ (R03815, EC 1.8.1.4). Catalysed by dihydrolipoyl dehydrogenase: lpdA (O1G22_11435), lpdA (O1G22_30290).
Step 4: From the substrate of step 2: Glycine + Tetrahydrofolate => Ammonia + 5,10-Methylenetetrahydrofolate. Glycine + Tetrahydrofolate + NAD+ <=> 5,10-Methylenetetrahydrofolate + Ammonia + CO2 + NADH + H+ (R01221, EC 1.4.1.27). Catalysed by glycine cleavage system P protein (glycine dehydrogenase): gcvP; dihydrolipoyl dehydrogenase: lpdA; glycine cleavage system T protein (aminomethyltransferase): gcvT, O1G22_42290; glycine cleavage system H protein: gcvH (O1G22_13300), gcvH (O1G22_39895).

[Cysteine biosynthesis, homocysteine + serine => cysteine (module M00338, complete in this genome)]
Step 1: L-Serine + L-Homocysteine => L-Cystathionine. L-Serine + L-Homocysteine <=> L-Cystathionine + H2O (R01290, EC 4.2.1.22). Catalysed by cystathionine beta-synthase: O1G22_25060.
Step 2: L-Cystathionine <=> L-Cysteine. L-Cystathionine + H2O <=> L-Cysteine + Ammonia + 2-Oxobutanoate (R01001, EC 4.4.1.1). Catalysed by cystathionine gamma-lyase: O1G22_21320.

[Betaine degradation, bacteria, betaine => pyruvate (module M00975, partly present)]
Step 1: Betaine => N,N-Dimethylglycine. Reaction R13016. No gene is listed for this step.
Step 2: N,N-Dimethylglycine => Sarcosine. N,N-Dimethylglycine + Tetrahydrofolate + Oxygen <=> Sarcosine + 5,10-Methylenetetrahydrofolate + Hydrogen peroxide (R01564, EC 1.5.3.10). Catalysed by dimethylglycine oxidase: O1G22_39815.
Step 3: Sarcosine => Glycine. Sarcosine + H2O + Oxygen <=> Glycine + Formaldehyde + Hydrogen peroxide (R00610, EC 1.5.3.1). Catalysed by sarcosine oxidase: solA (O1G22_39875); sarcosine oxidase, subunit alpha: O1G22_39835; sarcosine oxidase, subunit beta: O1G22_39830; sarcosine oxidase, subunit gamma: O1G22_39840. Alternatively: Sarcosine + Tetrahydrofolate + Oxygen <=> Glycine + 5,10-Methylenetetrahydrofolate + Hydrogen peroxide (R12967, EC 1.5.3.24). Catalysed by sarcosine oxidase, subunit alpha: O1G22_39835; sarcosine oxidase, subunit beta: O1G22_39830; sarcosine oxidase, subunit gamma: O1G22_39840.
Step 4: Glycine <=> L-Serine. 5,10-Methylenetetrahydrofolate + Glycine + H2O <=> Tetrahydrofolate + L-Serine (R00945, EC 2.1.2.1). Catalysed by glycine hydroxymethyltransferase: O1G22_13305, O1G22_13935, O1G22_16280, O1G22_39825.
Step 5: L-Serine => Pyruvate. L-Serine <=> Pyruvate + Ammonia (R00220, EC 4.3.1.17, 4.3.1.19). Catalysed by L-serine dehydratase: O1G22_13310, O1G22_39900; threonine dehydratase: ilvA (O1G22_15715), O1G22_37935.

[Further reactions]
* L-2,4-Diaminobutanoate => 1,3-Diaminopropane. L-2,4-Diaminobutanoate <=> 1,3-Diaminopropane + CO2 (R07650, EC 4.1.1.86). Catalysed by L-2,4-diaminobutyrate decarboxylase: desA (O1G22_26810), O1G22_31205.
* Ectoine => 5-Hydroxyectoine. Ectoine + 2-Oxoglutarate + Oxygen <=> 5-Hydroxyectoine + Succinate + CO2 (R08050, EC 1.14.11.55). Catalysed by ectoine hydroxylase: thpD (O1G22_32170).
* L-Threonine <=> Glycine. L-Threonine <=> Glycine + Acetaldehyde (R00751, EC 4.1.2.48). Catalysed by threonine aldolase: O1G22_36755, ltaE (O1G22_40835).
* Glycine => Glyoxylate. Glycine + H2O + Oxygen <=> Glyoxylate + Ammonia + Hydrogen peroxide (R00366, EC 1.4.3.3). Catalysed by D-amino-acid oxidase: O1G22_07050.
* Glycine <=> L-2-Amino-3-oxobutanoic acid. Acetyl-CoA + Glycine <=> CoA + L-2-Amino-3-oxobutanoic acid (R00371, EC 2.3.1.29). Catalysed by glycine C-acetyltransferase: O1G22_06825.
* Glycine <=> L-Allothreonine. L-Allothreonine <=> Glycine + Acetaldehyde (R06171, EC 4.1.2.48). Catalysed by threonine aldolase: O1G22_36755, ltaE.
* L-Allothreonine => L-2-Amino-3-oxobutanoic acid. L-Allothreonine + NADP+ <=> L-2-Amino-3-oxobutanoic acid + NADPH + H+ (R10851, EC 1.1.1.381). Catalysed by 3-hydroxy acid dehydrogenase / malonic semialdehyde reductase: O1G22_20885.
* Glycine => N,N-Dimethylglycine. 2 S-Adenosyl-L-methionine + Glycine <=> 2 S-Adenosyl-L-homocysteine + N,N-Dimethylglycine (R10060, EC 2.1.1.156). Catalysed by glycine/sarcosine N-methyltransferase: O1G22_02765.
* L-Threonine => 2-Oxobutanoate. L-Threonine <=> 2-Oxobutanoate + Ammonia (R00996, EC 4.3.1.19). Catalysed by threonine dehydratase: ilvA, O1G22_37935.
* L-Threonine => L-2-Amino-3-oxobutanoic acid. L-Threonine + NAD+ <=> L-2-Amino-3-oxobutanoic acid + NADH + H+ (R01465, EC 1.1.1.103). Catalysed by threonine 3-dehydrogenase: tdh (O1G22_06830).
* L-Serine => L-Cysteine. L-Serine + Hydrogen sulfide <=> L-Cysteine + H2O (R00891, EC 4.2.1.22). Catalysed by cystathionine beta-synthase: O1G22_25060.
* L-Serine => Phosphatidylserine. CDP-diacylglycerol + L-Serine <=> CMP + Phosphatidylserine (R01800, EC 2.7.8.8). Catalysed by CDP-diacylglycerol---serine O-phosphatidyltransferase: pssA (O1G22_08185).
* L-Serine => L-Tryptophan. L-Serine + Indoleglycerol phosphate <=> L-Tryptophan + D-Glyceraldehyde 3-phosphate + H2O (R02722, EC 4.2.1.20). Catalysed by tryptophan synthase alpha chain: trpA (O1G22_31050); tryptophan synthase beta chain: trpB (O1G22_31045); tryptophan synthase beta chain: O1G22_20935.
* D-Glycerate => 2-Phospho-D-glycerate. D-Glycerate + ATP <=> 2-Phospho-D-glycerate + ADP (R08572, EC 2.7.1.165). Catalysed by glycerate 2-kinase: O1G22_08195.
* 2-Phospho-D-glycerate <=> 3-Phospho-D-glycerate (R01518, EC 5.4.2.11). Catalysed by 2,3-bisphosphoglycerate-dependent phosphoglycerate mutase: O1G22_22870, rosC (O1G22_43685); 2,3-bisphosphoglycerate-dependent phosphoglycerate mutase: O1G22_02275.

[Compounds on the reference map, across all species]
CO2; Ammonia; Pyruvate; Glycine; Glyoxylate; L-Aspartate; L-Serine; L-Tryptophan; L-Cysteine; Tetrahydrofolate; 2-Oxobutanoate; Choline; 5,10-Methylenetetrahydrofolate; Hydroxypyruvate; L-Threonine; 3-Phospho-D-glycerate; Sarcosine; D-Glycerate; L-Homoserine; Creatine; 5-Aminolevulinate; L-Aspartate 4-semialdehyde; Methylglyoxal; Betaine aldehyde; Guanidinoacetate; 2-Phospho-D-glycerate; Betaine; D-Serine; 1,3-Diaminopropane; O-Phospho-L-serine; N,N-Dimethylglycine; O-Phospho-L-homoserine; [Protein]-S8-aminomethyldihydrolipoyllysine; Aminoacetone; Lipoylprotein; L-Cystathionine; Phosphatidylserine; Dihydrolipoylprotein; 4-Phospho-L-aspartate; (R)-1-Aminopropan-2-ol; 3-Phosphonooxypyruvate; L-2,4-Diaminobutanoate; L-2-Amino-3-oxobutanoic acid; L-Allothreonine; Ectoine; N(gamma)-Acetyldiaminobutyrate; 5-Hydroxyectoine; N(alpha)-Acetyl-L-2,4-diaminobutyrate

[Modules complete in this genome]
* Serine biosynthesis, glycerate-3P => serine (M00020)
* Ectoine biosynthesis, aspartate => ectoine (M00033)
* Cysteine biosynthesis, homocysteine + serine => cysteine (M00338)
* Threonine biosynthesis, aspartate => homoserine => threonine (M00018)
* Betaine biosynthesis, choline => betaine (M00555)
* Glycine cleavage system (M00621)

[Related pathways]
* Glycolysis / Gluconeogenesis; Citrate cycle (TCA cycle); Purine metabolism; Alanine, aspartate and glutamate metabolism; Cysteine and methionine metabolism; Valine, leucine and isoleucine biosynthesis; Lysine biosynthesis; Arginine and proline metabolism; Cyanoamino acid metabolism; D-Amino acid metabolism; Glycerophospholipid metabolism; Sphingolipid metabolism; Pyruvate metabolism; Glyoxylate and dicarboxylate metabolism; Propanoate metabolism; Methane metabolism; Porphyrin metabolism; Sulfur metabolism
